Malonyl-CoA biosynthesis in Cognatilysobacter lacus

Class: Lipid metabolism. Proteins placed by automatic annotation (unreviewed entries).

Sub-pathway: malonyl-CoA from acetyl-CoA
Step 1 of 1: biotin carboxylase (EC 6.3.4.14). Genes: accC (FW784_12925, A0A5D8YL28)
  N(6)-biotinyl-L-lysyl-[protein] + hydrogencarbonate + ATP = N(6)-carboxybiotinyl-L-lysyl-[protein] + ADP + phosphate + H(+) [RHEA:13501]
Step 1 of 1: acetyl-CoA carboxytransferase (EC 2.1.3.15). Genes: accA (FW784_11720, A0A5D8YYR9)
  N(6)-carboxybiotinyl-L-lysyl-[protein] + acetyl-CoA = N(6)-biotinyl-L-lysyl-[protein] + malonyl-CoA [RHEA:54728]
